Organism: Streptomyces auratus AGR0001. Proteins placed by automatic annotation (unreviewed entries).

Sub-pathway: IMP from hypoxanthine
Step 1 of 1: hypoxanthine phosphoribosyltransferase (EC 2.4.2.8). Genes: hpt (SU9_019175, J1ZXX1)
  GMP + diphosphate = guanine + 5-phospho-alpha-D-ribose 1-diphosphate [RHEA:25424]
  IMP + diphosphate = hypoxanthine + 5-phospho-alpha-D-ribose 1-diphosphate [RHEA:17973]

Pathway: IMP biosynthesis via salvage pathway (purine metabolism) in Streptomyces auratus AGR0001.
